Sphingolipid metabolism - Phycicoccus endophyticus
KEGG pathway pei00600
Organism: Phycicoccus endophyticus (Prokaryotes > Bacteria > Actinomycetota > Phycicoccus)
Projected from a reference pathway through KEGG orthologs, so not all of it need apply to this organism.
Class: Metabolism > Lipid metabolism

## Reactions
* Sphingosine 1-phosphate => Ethanolamine phosphate. Sphingosine 1-phosphate <=> Ethanolamine phosphate + Hexadecenal (R06516, EC 4.1.2.27). Catalysed by sphinganine-1-phosphate aldolase: H9L10_15285.
* Sphinganine 1-phosphate => Ethanolamine phosphate. Sphinganine 1-phosphate <=> Ethanolamine phosphate + Hexadecanal (R02464, EC 4.1.2.27). Catalysed by sphinganine-1-phosphate aldolase: H9L10_15285.
